Fatty acid beta-oxidation in Halobacterium bonnevillei

Class: Lipid metabolism. Proteins placed by automatic annotation (unreviewed entries).

Other members. Genes: GRX66_04635 (A0A6B0SQN6), GRX66_16510 (A0A6B0SSV1)
